Methane metabolism - Thermoplasma volcanium
KEGG pathway tvo00680
Organism: Thermoplasma volcanium (Prokaryotes > Archaea > Thermoplasmatota > Thermoplasma)
Projected from a reference pathway through KEGG orthologs, so not all of it need apply to this organism.
Class: Metabolism > Energy metabolism

Methane is metabolized principally by methanotrophs and methanogens in the global carbon cycle. Methanotrophs consume methane as the only source of carbon, while methanogens produce methane as a metabolic byproduct. Methylotrophs, which are microorganisms that can obtain energy for growth by oxidizing one-carbon compounds, such as methanol and methane, are situated between methanotrophs and methanogens. Methanogens can obtain energy for growth by converting a limited number of substrates to methane under anaerobic conditions. Three types of methanogenic pathways are known: CO2 to methane, methanol to methane, and acetate to methane. Methanogens use 2-mercaptoethanesulfonate (CoM; coenzyme M) as the terminal methyl carrier in methanogenesis and have four enzymes for CoM biosynthesis. Coenzyme B-Coenzyme M heterodisulfide reductase (Hdr), requiring for the final reaction steps of methanogenic pathway, is divided into two types: cytoplasmic HdrABC in most methanogens and membrane-bound HdrED in Methanosarcina species. In methanotrophs and methyltrophs methane is oxidized to form formaldehyde, which is at the diverging point for further oxidation to CO2 for energy source and assimilation for biosynthesis. There are three pathways that convert formaldehyde to C2 or C3 compounds: serine pathway, ribulose monophosphate pathway, and xylulose monophosphate pathway. The first two pathways are found in prokaryotes and the third is found in yeast. As a special case of methylotrophs, various amines can be used as carbon sources in trimethylamine metabolism.

[Reactions]
Glycine => L-Serine. 5,10-Methylenetetrahydrofolate + Glycine + H2O <=> Tetrahydrofolate + L-Serine (R00945, EC 2.1.2.1). Catalysed by glycine hydroxymethyltransferase: TVG0048225, TVG0811706.
D-Glycerate => 2-Phospho-D-glycerate. D-Glycerate + ATP <=> 2-Phospho-D-glycerate + ADP (R08572, EC 2.7.1.165). Catalysed by glycerate 2-kinase: TVG0797109.
2-Phospho-D-glycerate <=> Phosphoenolpyruvate. 2-Phospho-D-glycerate <=> Phosphoenolpyruvate + H2O (R00658, EC 4.2.1.11). Catalysed by enolase 1/2/3: TVG1033459.
Oxaloacetate => (S)-Malate. (S)-Malate + NAD+ <=> Oxaloacetate + NADH + H+ (R00342, EC 1.1.1.37). Catalysed by malate dehydrogenase: TVG1151701.
Coenzyme M 7-mercaptoheptanoylthreonine-phosphate heterodisulfide => Coenzyme B + Coenzyme M. Coenzyme B + Coenzyme M + 2 Reduced ferredoxin + 2 CO2 + 2 H+ <=> Coenzyme M 7-mercaptoheptanoylthreonine-phosphate heterodisulfide + 2 Oxidized ferredoxin + 2 Formate (R11944, EC 1.8.98.6). Catalysed by formate dehydrogenase (coenzyme F420) alpha subunit: TVG0003442.
Acetate <=> Acetyl-CoA. ATP + Acetate + CoA <=> AMP + Diphosphate + Acetyl-CoA (R00235, EC 6.2.1.1). Catalysed by acetyl-CoA synthetase: TVG1206092, TVG1328971, TVG1331499.
(2R)-O-Phospho-3-sulfolactate => (2R)-3-Sulfolactate. (2R)-O-Phospho-3-sulfolactate + H2O <=> (2R)-3-Sulfolactate + Orthophosphate (R05789, EC 3.1.3.71). Catalysed by 2-phosphosulfolactate phosphatase: TVG0100132.
(2R)-3-Sulfolactate => 3-Sulfopyruvate. (2R)-3-Sulfolactate + NAD+ <=> 3-Sulfopyruvate + NADH + H+ (R07136, EC 1.1.1.37). Catalysed by malate dehydrogenase: TVG1151701.
Glycerone phosphate <=> D-Fructose 1,6-bisphosphate. D-Fructose 1,6-bisphosphate <=> Glycerone phosphate + D-Glyceraldehyde 3-phosphate (R01068, EC 4.1.2.13). Catalysed by fructose 1,6-bisphosphate aldolase/phosphatase: TVG1520544.
D-Fructose 1,6-bisphosphate => D-Fructose 6-phosphate. D-Fructose 1,6-bisphosphate + H2O <=> D-Fructose 6-phosphate + Orthophosphate (R00762, EC 3.1.3.11). Catalysed by fructose 1,6-bisphosphate aldolase/phosphatase: TVG1520544.
O-Phospho-L-serine => L-Serine. O-Phospho-L-serine + H2O <=> L-Serine + Orthophosphate (R00582, EC 3.1.3.3). Catalysed by phosphoserine phosphatase: TVG1139499.
L-Serine => 5,10-Methylenetetrahydromethanopterin. L-Serine + 5,6,7,8-Tetrahydromethanopterin <=> 5,10-Methylenetetrahydromethanopterin + Glycine + H2O (R09099, EC 2.1.2.1). Catalysed by glycine hydroxymethyltransferase: TVG0048225, TVG0811706.
2-Phospho-D-glycerate <=> 3-Phospho-D-glycerate (R01518, EC 5.4.2.11, 5.4.2.12). Catalysed by 2,3-bisphosphoglycerate-dependent phosphoglycerate mutase: TVG0270675, TVG0744794, TVG0869690; 2,3-bisphosphoglycerate-independent phosphoglycerate mutase: TVG1213330.
Formate => CO2. Formate + NAD+ <=> H+ + CO2 + NADH (R00519, EC 1.17.1.9). Catalysed by formate dehydrogenase major subunit: TVG0257496.
Formate => CO2. Formate + Coenzyme F420 <=> CO2 + Reduced coenzyme F420 (R10797, EC 1.17.98.3). Catalysed by formate dehydrogenase (coenzyme F420) alpha subunit: TVG0003442.
Acetyl-CoA => Pyruvate. 2 Reduced ferredoxin + Acetyl-CoA + CO2 + 2 H+ <=> 2 Oxidized ferredoxin + Pyruvate + CoA (R01196, EC 1.2.7.1). Catalysed by pyruvate ferredoxin oxidoreductase alpha subunit: TVG0871982; pyruvate ferredoxin oxidoreductase delta subunit: TVG0870807; pyruvate ferredoxin oxidoreductase gamma subunit: TVG0870514.

[Compounds on the reference map, across all species]
CO2; Pyruvate; Acetyl-CoA; Acetate; Oxaloacetate; Glycine; Glyoxylate; Formate; L-Serine; Formaldehyde; Phosphoenolpyruvate; L-Tyrosine; D-Fructose 6-phosphate; Tetrahydrofolate; Glycerone phosphate; D-Glyceraldehyde 3-phosphate; Methanol; 5,10-Methylenetetrahydrofolate; (S)-Malate; Hydroxypyruvate; Glycerone; 3-Phospho-D-glycerate; D-Ribulose 5-phosphate; Methylamine; Acetyl phosphate; D-Xylulose 5-phosphate; CO; D-Glycerate; 2-Oxoadipate; D-Fructose 1,6-bisphosphate; Tyramine; Dimethylamine; Trimethylamine; Sulfoacetaldehyde; 2-Phospho-D-glycerate; Methanofuran; Coenzyme F420; Formylmethanofuran; O-Phospho-L-serine; S-Formylglutathione; N-Methyl-L-glutamate; Reduced coenzyme F420; Trimethylamine N-oxide; 5,6,7,8-Tetrahydromethanopterin; 5-Formyl-5,6,7,8-tetrahydromethanopterin; Methane; 3-Phosphonooxypyruvate; Coenzyme M; 2-(Methylthio)ethanesulfonate; 5,10-Methenyltetrahydromethanopterin; L-Malyl-CoA; 5,10-Methylenetetrahydromethanopterin; 5-Methyl-5,6,7,8-tetrahydromethanopterin; Coenzyme B; 5-Amino-6-(1-D-ribitylamino)uracil; Coenzyme M 7-mercaptoheptanoylthreonine-phosphate heterodisulfide; 3-Sulfopyruvate; D-arabino-Hex-3-ulose 6-phosphate; (2R)-O-Phospho-3-sulfolactate; (2R)-3-Sulfolactate; S-(Hydroxymethyl)glutathione; (R)-(Homo)2-citrate; 2-Oxopimelate; 2-Oxosuberate; 7-Oxoheptanoic acid; 7-Mercaptoheptanoic acid; 7-Mercaptoheptanoylthreonine; (-)-threo-Iso(homo)2-citrate; (R)-(Homo)3-citrate; (-)-threo-Iso(homo)3-citrate; 5-Methyl-H4SPT; Tetrahydrosarcinapterin; Coenzyme F420-3; Coenzyme F420-1; Coenzyme F420-0; 7,8-Didemethyl-8-hydroxy-5-deazariboflavin; (2S)-Lactyl-2-diphospho-5'-guanosine; (2S)-2-Phospholactate; cis-(Homo)2-aconitate; cis-(Homo)3-aconitate; gamma-Glutamyltyramine; (5-Formylfuran-3-yl)methyl phosphate; [5-(Aminomethyl)furan-3-yl]methyl phosphate; [5-(Aminomethyl)furan-3-yl]methyl diphosphate; (4-{4-[2-(gamma-L-Glutamylamino)ethyl]phenoxymethyl}furan-2-yl)methanamine; 5-Amino-5-(4-hydroxybenzyl)-6-(D-ribitylimino)-5,6-dihydrouracil; Dehydro coenzyme F420-0; Enolpyruvoyl-2-diphospho-5'-guanosine

[Related pathways]
Glycolysis / Gluconeogenesis; Pentose phosphate pathway; Glycine, serine and threonine metabolism; Lysine biosynthesis; Glyoxylate and dicarboxylate metabolism; Carbon fixation pathways in prokaryotes; Riboflavin metabolism; Folate biosynthesis; Nitrogen metabolism; Sulfur metabolism
